Methionine biosynthesis in Oerskovia KBS0722

Genome GCF_005937995.2 (Actinomycetota); 8 of 10 orthologous groups present.

- ThrA, Homoserine dehydrogenase (COG0460; EC 1.1.1.3): FFI11_RS17705 (WP_138823512.1, 454 aa)
  (1) L-homoserine + NAD(+) = L-aspartate 4-semialdehyde + NADH + H(+). (2) L-homoserine + NADP(+) = L-aspartate 4-semialdehyde + NADPH + H(+)
- MetC, Cystathionine gamma-synthase (COG0626; EC 2.5.1.48): FFI11_RS05940 (WP_210411066.1, 419 aa), FFI11_RS10120 (WP_138825088.1, 386 aa), FFI11_RS18480 (WP_138823265.1, 410 aa)
  O-succinyl-L-homoserine + L-cysteine = L,L-cystathionine + succinate + H(+)
- MET2, Homoserine O-acetyltransferase (COG2021; EC 2.3.1.31): FFI11_RS00570 (WP_246857707.1, 403 aa)
  L-homoserine + acetyl-CoA = O-acetyl-L-homoserine + CoA
- MET17, O-acetylhomoserine sulfhydrylase (COG2873; EC 2.5.1.49): FFI11_RS00565 (WP_138822797.1, 454 aa)
  O-acetyl-L-homoserine + methanethiol = L-methionine + acetate + H(+)
- MetE, Methionine synthase II (cobalamin-independent) (COG0620; EC 2.1.1.14): FFI11_RS04165 (WP_138826932.1, 784 aa)
  5-methyltetrahydropteroyltri-L-glutamate + L-homocysteine = tetrahydropteroyltri-L-glutamate + L-methionine
- MetH1, Methionine synthase I (cobalamin-dependent), methyltransferase domain (COG0646; EC 2.1.1.13): FFI11_RS14570 (WP_138824279.1, 1196 aa)
  (6S)-5-methyl-5,6,7,8-tetrahydrofolate + L-homocysteine = (6S)-5,6,7,8-tetrahydrofolate + L-methionine
- MetH2, Methionine synthase I, cobalamin-binding domain (COG1410; EC 2.1.1.13): FFI11_RS14570 (WP_138824279.1, 1196 aa)
  (6S)-5-methyl-5,6,7,8-tetrahydrofolate + L-homocysteine = (6S)-5,6,7,8-tetrahydrofolate + L-methionine
- MetK, S-adenosylmethionine synthetase (COG0192; EC 2.5.1.6): FFI11_RS13785 (WP_138824399.1, 402 aa)
  L-methionine + ATP + H2O = S-adenosyl-L-methionine + phosphate + diphosphate
Not found in this genome: MetA (COG1897), MetK2 (COG1812)
